D-alanine biosynthesis in Candidatus Pantoea varia

Class: Amino-acid biosynthesis. Proteins placed by automatic annotation (unreviewed entries).

Sub-pathway: D-alanine from L-alanine
Step 1 of 1: alanine racemase (EC 5.1.1.1). Genes: SAMN05428971_0846 (A0A1I4XRU9)
  L-alanine = D-alanine [RHEA:20249]
